Teichoic acid biosynthesis in Caldibacillus debilis GB1

Class: Cell wall biogenesis. Proteins placed by automatic annotation (unreviewed entries).

Member: N-acetylglucosaminyldiphosphoundecaprenol N-acetyl-beta-D-mannosaminyltransferase (EC 2.4.1.187). Genes: Cdeb_00131 (A0A420VH81)
  UDP-N-acetyl-alpha-D-mannosamine + N-acetyl-alpha-D-glucosaminyl-di-trans,octa-cis-undecaprenyl diphosphate = N-acetyl-beta-D-mannosaminyl-(1->4)-N-acetyl-alpha-D-glucosaminyl di-trans,octa-cis-undecaprenyl diphosphate + UDP + H(+) [RHEA:16053]
